Integrated stress response (ISR) signaling pathway - Streptomyces argyrophylli
KEGG pathway sarg04156
Organism: Streptomyces argyrophylli (Prokaryotes > Bacteria > Actinomycetota > Streptomyces)
The steps and any description are KEGG's general ones. This genome's genes are matched to them by orthology.
Class: Cellular Processes > Cell growth and death

[Genes]
- htpG (HKX69_01450): molecular chaperone HtpG [K04079]
- HKX69_09750: HSP90 family protein [K04079]
- HKX69_11630: tRNA-Met [K14230]
- HKX69_11640: tRNA-Met [K14230]
- HKX69_14225: tRNA-Met [K14230]
- HKX69_18330: tRNA-Met [K14230]
- HKX69_23750: tRNA-Ile [K14230]
- dnaK (HKX69_07710): molecular chaperone DnaK [K04043]
- dnaK (HKX69_16310): molecular chaperone DnaK [K04043]
- groL (HKX69_13750): chaperonin GroEL [K04077; EC 5.6.1.7]
- groL (HKX69_19090): chaperonin GroEL [K04077; EC 5.6.1.7]
